Alternate Carbon Metabolism in Yaniella halotolerans DSM 15476
Subsystem of EMBL GEMs Yaniella halotolerans DSM 15476, a genome-scale metabolic model of Yaniella halotolerans DSM 15476. It holds 58 reactions and 51 genes.
The model file names no subsystems; reactions are grouped by the subsystem or pathway that their identifiers have in BiGG, VMH, KEGG or MetaCyc, so a group may be only a fragment of its pathway.

1. 2hh24dd hydratase
   H2O + 2-Hydroxyhepta-2-4-dienedioate -> 2,4-Dihydroxyhept-2-enedioate  (cytosol)
   Genes: WP_022869569.1

2. 2,4-dihydroxyhept-2-ene-1,7-dioic acid aldolase, EC 4.1.2.52
   2,4-Dihydroxyhept-2-enedioate -> Pyruvate + Succinic semialdehyde  (cytosol)
   Genes: WP_029629193.1

3. Methylisocitrate lyase, EC 4.1.3.30
   Methylisocitrate <-> Pyruvate + Succinate  (cytosol)
   Genes: WP_022870531.1

4. 3-oxoacid CoA-transferase (Succinyl-CoA: 3-methylbutanoate)
   Succinyl-CoA + 3-Methylbutanoic acid <-> Succinate + Isovaleryl-CoA  (cytosol)

5. 4-methyl-2-oxopentaoate dehydrogenase (ferredoxin)
   4-Methyl-2-oxopentanoate + Coenzyme A + Ferredoxin (oxidized form 4:2) <-> CO2 + H+ + Isovaleryl-CoA + Ferredoxin (reduced form 4:2)  (cytosol)

6. 3-methyl-2-oxopentanoate dehydrogenase (ferredoxin)
   (S)-3-Methyl-2-oxopentanoate + Coenzyme A + Ferredoxin (oxidized form 4:2) <-> CO2 + H+ + 2-Methylbutanoyl-CoA + Ferredoxin (reduced form 4:2)  (cytosol)

7. 5-dehydro-D-gluconate reductase, EC 1.1.1.69
   5-Dehydro-D-gluconate + H+ + Nicotinamide adenine dinucleotide phosphate - reduced <-> D-Gluconate + Nicotinamide adenine dinucleotide phosphate  (cytosol)
   Genes: WP_040895880.1

8. Arabinose-5-phosphate isomerase, EC 5.3.1.13
   D-Ribulose 5-phosphate <-> D-Arabinose 5-phosphate  (cytosol)

9. N-Acetylneuraminate lyase, EC 4.1.3.3
   N-Acetylneuraminate -> N-Acetyl-D-mannosamine + Pyruvate  (cytosol)

10. N-acetyl-D-mannosamine kinase, EC 2.7.1.60
   N-Acetyl-D-mannosamine + ATP -> N-Acetyl-D-mannosamine 6-phosphate + ADP + H+  (cytosol)

11. N-acetylmannosamine 6-phosphate epimerase, EC 5.1.3.9
   N-Acetyl-D-mannosamine 6-phosphate <-> N-Acetyl-D-glucosamine 6-phosphate  (cytosol)

12. N-acetylglucosamine-6-phosphate deacetylase, EC 3.5.1.25
   N-Acetyl-D-glucosamine 6-phosphate + H2O -> Acetate + D-Glucosamine 6-phosphate  (cytosol)
   Genes: WP_022871296.1

13. Glucosamine-6-phosphate deaminase, EC 3.5.99.6
   D-Glucosamine 6-phosphate + H2O -> D-Fructose 6-phosphate + Ammonium  (cytosol)
   Genes: WP_040894965.1

14. Mannose-6-phosphate isomerase, EC 5.3.1.8
   D-Mannose 6-phosphate <-> D-Fructose 6-phosphate  (cytosol)
   Genes: WP_022869323.1 or WP_029629155.1

15. Alcohol dehydrogenase (glycerol), EC 1.1.1.72
   D-Glyceraldehyde + H+ + Nicotinamide adenine dinucleotide - reduced <-> Glycerol + Nicotinamide adenine dinucleotide  (cytosol)
   Genes: WP_022870128.1 or WP_040895872.1

16. Glycerol kinase, EC 2.7.1.30
   ATP + Glycerol -> ADP + Glycerol 3-phosphate + H+  (cytosol)
   Genes: WP_022870731.1

17. Aldehyde dehydrogenase (phenylacetaldehyde, NAD), EC 1.2.1.5
   H2O + Nicotinamide adenine dinucleotide + Phenylacetaldehyde <-> 2 H+ + Nicotinamide adenine dinucleotide - reduced + Phenylacetic acid  (cytosol)
   Genes: WP_022870450.1

18. Phenylacetate-CoA ligase, EC 6.2.1.30
   ATP + Coenzyme A + Phenylacetic acid -> AMP + Phenylacetyl-CoA + Diphosphate  (cytosol)
   Genes: WP_022870361.1 or WP_022871274.1

19. Ring 1,2-phenylacetyl-CoA epoxidase (NADPH)
   H+ + Nicotinamide adenine dinucleotide phosphate - reduced + O2 + Phenylacetyl-CoA -> H2O + Nicotinamide adenine dinucleotide phosphate + Ring 1,2-epoxyphenylacetyl-CoA  (cytosol)
   Genes: WP_022870363.1 and WP_022870364.1 and WP_022870365.1 and WP_022870366.1 and WP_022870367.1

20. Ring 1,2-epoxyphenylacetyl-CoA isomerase (oxepin-CoA forming)
   Ring 1,2-epoxyphenylacetyl-CoA <-> 2-oxepin-2(3H)-ylideneacetyl-CoA  (cytosol)
   Genes: WP_022870974.1

21. Oxepin-CoA hydrolase/ 3-oxo-5,6-dehydrosuberyl-CoA semialdehyde dehydrogenase (NADP+)
   2-oxepin-2(3H)-ylideneacetyl-CoA + 2 H2O + Nicotinamide adenine dinucleotide phosphate -> 3-oxo-5,6-dehydrosuberyl-CoA + 2 H+ + Nicotinamide adenine dinucleotide phosphate - reduced  (cytosol)
   Genes: WP_022869890.1

22. 3-oxo-5,6-dehydrosuberyl-CoA thiolase, EC 2.3.1.223
   3-oxo-5,6-dehydrosuberyl-CoA + Coenzyme A -> 2,3-dehydroadipyl-CoA + Acetyl-CoA  (cytosol)
   Genes: WP_022870974.1 and WP_084677262.1

23. 2,3-dehydroadipyl-CoA hydratase, EC 4.2.1.17
   2,3-dehydroadipyl-CoA + H2O <-> (3S)-3-Hydroxyadipyl-CoA  (cytosol)

24. 3-hydroxyadipyl-CoA dehydrogenase (NAD+), EC 1.1.1.35
   (3S)-3-Hydroxyadipyl-CoA + Nicotinamide adenine dinucleotide <-> H+ + Nicotinamide adenine dinucleotide - reduced + 3-Oxoadipyl-CoA  (cytosol)
   Genes: WP_022870151.1

25. Aldehyde dehydrogenase (propanal, NADP)
   H2O + Nicotinamide adenine dinucleotide phosphate + Propanal -> 2 H+ + Nicotinamide adenine dinucleotide phosphate - reduced + Propionate (n-C3:0)  (cytosol)
   Genes: WP_022869801.1

26. Acetate-CoA ligase (ADP-forming), EC 6.2.1.13
   ATP + Coenzyme A + Propionate (n-C3:0) -> ADP + Phosphate + Propanoyl-CoA  (cytosol)
   Genes: WP_022869620.1 or WP_029629127.1 or WP_084677307.1

27. 2-methylcitrate synthase, EC 2.3.3.5
   H2O + Oxaloacetate + Propanoyl-CoA -> 2-Methylcitrate + Coenzyme A + H+  (cytosol)

28. 2-methylcitrate dehydratase, EC 4.2.1.79
   2-Methylcitrate -> Cis-2-Methylaconitate + H2O  (cytosol)
   Genes: WP_022870530.1

29. 2-methylisocitrate dehydratase, EC 4.2.1.99
   Cis-2-Methylaconitate + H2O <-> Methylisocitrate  (cytosol)
   Genes: WP_022869811.1 or WP_022870686.1

30. Phosphate acetyltransferase, EC 2.3.1.8
   Phosphate + Propanoyl-CoA -> Coenzyme A + Propanoyl phosphate  (cytosol)
   Genes: WP_022869902.1

31. Propionate kinase, EC 2.7.2.15
   ADP + Propanoyl phosphate <-> ATP + Propionate (n-C3:0)  (cytosol)
   Genes: WP_022869903.1

32. Aldehyde dehydrogenase (butanal, NAD)
   Butanal + H2O + Nicotinamide adenine dinucleotide -> Butyrate (n-C4:0) + 2 H+ + Nicotinamide adenine dinucleotide - reduced  (cytosol)
   Genes: WP_022869754.1

33. Alkaline phosphatase, EC 3.1.3.2
   Dihydroxyacetone phosphate + H2O -> Dihydroxyacetone + Phosphate  (cytosol)
   Genes: WP_022870259.1

34. 3,5-cyclic-nucleotide phosphodiesterase
   H2O + Cyclic diguanosine monophosphate -> H+ + 5-Phosphoguanylyl(3->5)guanosine  (cytosol)
   Genes: WP_022871538.1

35. Galactokinase, EC 2.7.1.6
   ATP + D-Galactose <-> ADP + Alpha-D-Galactose 1-phosphate + H+  (cytosol)
   Genes: WP_084677221.1

36. Hydroxypyruvate isomerase, EC 5.3.1.22
   Hydroxypyruvate <-> 2-Hydroxy-3-oxopropanoate  (cytosol)
   Genes: WP_022870467.1

37. Tartronate semialdehyde reductase, EC 1.1.1.60
   2-Hydroxy-3-oxopropanoate + H+ + Nicotinamide adenine dinucleotide - reduced <-> (R)-Glycerate + Nicotinamide adenine dinucleotide  (cytosol)
   Genes: WP_022870466.1

38. B-galactosidase, EC 3.2.1.23
   H2O + Lactose -> D-Galactose + D-Glucose  (periplasm)

39. Lactaldehyde dehydrogenase, EC 1.2.1.22
   H2O + L-Lactaldehyde + Nicotinamide adenine dinucleotide -> 2 H+ + L-Lactate + Nicotinamide adenine dinucleotide - reduced  (cytosol)
   Genes: WP_022869754.1 or WP_022869801.1 or WP_040895872.1

40. Lacaldehyde reductase (S-propane-1,2-diol forming), EC 1.1.1.77
   H+ + L-Lactaldehyde + Nicotinamide adenine dinucleotide - reduced <-> (S)-Propane-1,2-diol + Nicotinamide adenine dinucleotide  (cytosol)
   Genes: WP_022871001.1

41. Methylmalonyl-CoA decarboxylase, EC 4.1.1.9
   H+ + (S)-Methylmalonyl-CoA -> CO2 + Propanoyl-CoA  (cytosol)
   Genes: WP_022870368.1

42. 2-oxopent-4-enoate hydratase, EC 4.2.1.80
   H2O + 2-Oxopent-4-enoate -> 4-Hydroxy-2-oxopentanoate  (cytosol)
   Genes: WP_022869569.1

43. Phosphoglycolate phosphatase, EC 3.1.3.18
   2-Phosphoglycolate + H2O -> Glycolate + Phosphate  (cytosol)
   Genes: WP_029629197.1 or WP_084677396.1

44. Glycolate oxidase
   Glycolate + Ubiquinone-8 -> Glyoxylate + Ubiquinol-8  (cytosol)
   Genes: WP_029629583.1

45. Glycolate oxidase
   Glycolate + Menaquinone 8 -> Glyoxylate + Menaquinol 8  (cytosol)
   Genes: WP_029629583.1

46. Glycolate oxidase
   2-Demethylmenaquinone 8 + Glycolate -> 2-Demethylmenaquinol 8 + Glyoxylate  (cytosol)
   Genes: WP_029629583.1

47. Phosphomannomutase, EC 5.4.2.8
   D-Mannose 1-phosphate <-> D-Mannose 6-phosphate  (cytosol)
   Genes: WP_022871002.1 or WP_040895258.1 or WP_084677197.1

48. Mannose 6-phosphate phosphatase
   H2O + D-Mannose 6-phosphate -> D-Mannose + Phosphate  (cytosol)
   Genes: WP_022870588.1

49. Hexokinase (D-mannose:ATP), EC 2.7.1.7
   ATP + D-Mannose -> ADP + H+ + D-Mannose 6-phosphate  (cytosol)

50. Phosphopentomutase 2 (deoxyribose), EC 5.4.2.7
   2-Deoxy-D-ribose 1-phosphate <-> 2-Deoxy-D-ribose 5-phosphate  (cytosol)

51. Deoxyribose-phosphate aldolase, EC 4.1.2.4
   2-Deoxy-D-ribose 5-phosphate -> Acetaldehyde + Glyceraldehyde 3-phosphate  (cytosol)
   Genes: WP_029629129.1

52. Aldehyde dehydrogenase (acetaldehyde, NAD), EC 1.2.1.5
   Acetaldehyde + H2O + Nicotinamide adenine dinucleotide -> Acetate + 2 H+ + Nicotinamide adenine dinucleotide - reduced  (cytosol)
   Genes: WP_022869754.1 or WP_022869801.1 or WP_022871001.1 or (WP_022870450.1 and WP_022871001.1)

53. Aldehyde dehydrogenase (acetaldehyde, NADP), EC 1.2.1.5
   Acetaldehyde + H2O + Nicotinamide adenine dinucleotide phosphate -> Acetate + 2 H+ + Nicotinamide adenine dinucleotide phosphate - reduced  (cytosol)
   Genes: WP_022869801.1

54. UDPglucose 4-epimerase, EC 5.1.3.2
   UDPglucose <-> UDPgalactose  (cytosol)
   Genes: WP_022869715.1 or WP_022869723.1

55. Gamma-glutamyl-gamma aminobutyric acid dehydrogenase, EC 1.2.1.-
   Gamma-glutamyl-gamma-butyraldehyde + H2O + Nicotinamide adenine dinucleotide phosphate <-> Gamma-glutamyl-gamma aminobutyric acid + 2 H+ + Nicotinamide adenine dinucleotide phosphate - reduced  (cytosol)
   Genes: WP_022869754.1

56. Gamma-glutamyl-gamma-aminobutyric acid hydrolase, EC 3.5.1.94
   Gamma-glutamyl-gamma aminobutyric acid + H2O -> 4-Aminobutanoate + L-Glutamate  (cytosol)

57. Gamma glutamyl putrescine synthase, EC 6.3.1.11
   ATP + L-Glutamate + Putrescine -> ADP + Gamma-glutamyl-putrescine + H+ + Phosphate  (cytosol)

58. Gamma glutamyl putrescine oxidase
   Gamma-glutamyl-putrescine + H2O + O2 -> Gamma-glutamyl-gamma-butyraldehyde + Hydrogen peroxide + Ammonium  (cytosol)
   Genes: WP_029629342.1